Entner-Doudoroff pathway in Sphingomonas koreensis

Class: Carbohydrate metabolism. Proteins placed by automatic annotation (unreviewed entries).

Member: phosphogluconate dehydratase (EC 4.2.1.12). Genes: edd (BRX40_15165, A0A1L6JCF0)
  6-phospho-D-gluconate = 2-dehydro-3-deoxy-6-phospho-D-gluconate + H2O [RHEA:17277]
